LPS lipid A biosynthesis in Celeribacter marinus

Class: Bacterial outer membrane biogenesis. Proteins placed by automatic annotation (unreviewed entries).

Member: glucosamine-1-phosphate N-acetyltransferase (EC 2.3.1.157); UDP-N-acetylglucosamine diphosphorylase (EC 2.7.7.23). Genes: glmU (IMCC12053_2439, A0A0P0A0Y1)
  alpha-D-glucosamine 1-phosphate + acetyl-CoA = N-acetyl-alpha-D-glucosamine 1-phosphate + CoA + H(+) [RHEA:13725]
  N-acetyl-alpha-D-glucosamine 1-phosphate + UTP + H(+) = UDP-N-acetyl-alpha-D-glucosamine + diphosphate [RHEA:13509]
Member: UDP-3-O-(3-hydroxymyristoyl)glucosamine N-acyltransferase (EC 2.3.1.191). Genes: lpxD (IMCC12053_534, A0A0P0A7V4)
  a UDP-3-O-[(3R)-3-hydroxyacyl]-alpha-D-glucosamine + a (3R)-hydroxyacyl-[ACP] = a UDP-2-N,3-O-bis[(3R)-3-hydroxyacyl]-alpha-D-glucosamine + holo-[ACP] + H(+) [RHEA:53836]
